Organism: Oryza sativa ssp. indica
Source: MapMan bin assignment (PLAZA 5.0)

Genes assigned to this bin (2):
- OsR498G0100473000.01
- OsR498G0510071600.01

MapMan bin: Protein biosynthesis > translation initiation > Pre-Initiation Complex (PIC) module > eIF3 mRNA-to-PIC binding complex > component eIF3l
Identifier: 17.4.1.3.12
Parent bin: Protein biosynthesis > translation initiation > Pre-Initiation Complex (PIC) module > eIF3 mRNA-to-PIC binding complex
